Organism: Neptunomonas qingdaonensis. Proteins placed by automatic annotation (unreviewed entries).

Member: cytochrome-c oxidase (EC 7.1.1.9). Genes: SAMN05216175_101391 (A0A1I2M4M8), SAMN05216175_103297 (A0A1I2P6H8)
  4 Fe(II)-[cytochrome c] + O2 + 8 H(+)(in) = 4 Fe(III)-[cytochrome c] + 2 H2O + 4 H(+)(out) [RHEA:11436]
Other members. Genes: SAMN05216175_103295 (A0A1I2P6I5)

Pathway: oxidative phosphorylation (energy metabolism) in Neptunomonas qingdaonensis.
